LPS lipid A biosynthesis in Larkinella rosea

Class: Bacterial outer membrane biogenesis. Proteins placed by automatic annotation (unreviewed entries).

Member: UDP-3-O-(3-hydroxymyristoyl)glucosamine N-acyltransferase (EC 2.3.1.191). Genes: lpxD (EHT25_31315, A0A3P1B937)
  a UDP-3-O-[(3R)-3-hydroxyacyl]-alpha-D-glucosamine + a (3R)-hydroxyacyl-[ACP] = a UDP-2-N,3-O-bis[(3R)-3-hydroxyacyl]-alpha-D-glucosamine + holo-[ACP] + H(+) [RHEA:53836]
